STK17A
Organism: Homo sapiens
Evidence: text mining, prediction, high-throughput screens or automatic expansion of pathway diagrams; not curated as such by hand
Identifier: Q9UEE5
Protein name: Serine/threonine-protein kinase 17A

Text-mined or predicted regulation:
Transcription factors without a cited paper, each regulates transcription of STK17A: BATF, JUND, RAD21 [ENCODE-proximal]; BCL11A, CREM, CXXC4, MYB, NFATC1, PAX5, STAT5A, STAT5B, TCF7, TP73 [ReMap, DoRothEA confidence D]; CEBPA, E2F4, EGR1, ETS1, FOXP1, MITF, STAT1 [PAZAR, DoRothEA confidence D]; CTCF [ENCODE-proximal, PAZAR, DoRothEA confidence D]; FOS, TP53 [PAZAR, ReMap, DoRothEA confidence B]